Gut microbiome atlas model msp_0634: Histidine metabolism
Organism: unclassified Flavonifractor (metagenomic species pangenome msp_0634)
8 reactions.
The model file names no subsystems; reactions are grouped by the subsystem or pathway that their identifiers have in BiGG, VMH, KEGG or MetaCyc, so a group may be only a fragment of its pathway.

1. 1-(5-Phospho-D-ribosyl)-ATP:pyrophosphate phosphoribosyl-transferase (rxn00789), EC 2.4.2.17
   ATP + PRPP -> PPi + Phosphoribosyl-ATP  (cytosol)

2. 4-imidazolone-5-propanoate amidohydrolase (rxn01642), EC 3.5.2.7
   H2O + 4-Imidazolone-5-propanoate -> N-Formimino-L-glutamate  (cytosol)

3. 5-Formiminotetrahydrofolate:L-glutamate N-formiminotransferase (rxn01641), EC 2.1.2.5
   L-Glutamate + 5-Formiminotetrahydrofolate <-> Tetrahydrofolate + N-Formimino-L-glutamate  (cytosol)

4. 4,5-Dihydro-4-oxo-5-imidazolepropanoate hydro-lyase (rxn02085), EC 4.2.1.49
   4-Imidazolone-5-propanoate -> H2O + Urocanate  (cytosol)

5. L-Histidinol-phosphate phosphohydrolase (rxn02160), EC 3.1.3.15
   H2O + L-histidinol-phosphate -> Phosphate + H+ + L-Histidinol  (cytosol)

6. 5-Amino-2-oxopentanoate:2-oxoglutarate aminotransferase (rxn02320), EC 2.6.1.9
   2-Oxoglutarate + L-histidinol-phosphate <-> L-Glutamate + imidazole acetol-phosphate  (cytosol)

7. Imidazole-glycerol-3-phosphate synthase (rxn03135), EC 2.4.2.-, 4.1.3.-, 4.3.2.10
   L-Glutamine + phosphoribulosylformimino-AICAR-phosphate -> L-Glutamate + H+ + D-erythro-imidazol-glycerol-phosphate + AICAR  (cytosol)

8. D-erythro-1-(Imidazol-4-yl)glycerol 3-phosphate hydro-lyase (rxn02473), EC 4.2.1.19
   D-erythro-imidazol-glycerol-phosphate -> H2O + imidazole acetol-phosphate  (cytosol)